One subsystem of EMBL GEMs Streptococcus orisratti DSM 15617, a genome-scale metabolic model of Streptococcus orisratti DSM 15617: 19 reactions and 23 genes.
The model file names no subsystems; reactions are grouped by the subsystem or pathway that their identifiers have in BiGG, VMH, KEGG or MetaCyc, so a group may be only a fragment of its pathway.

1. 3-deoxy-D-arabino-heptulosonate 7-phosphate synthetase, EC 2.5.1.54
   D-Erythrose 4-phosphate + H2O + Phosphoenolpyruvate -> 2-Dehydro-3-deoxy-D-arabino-heptonate 7-phosphate + Phosphate  (cytosol)
   Genes: A3I7_RS0106360 [WP_018375952_1]

2. 3-dehydroquinate synthase, EC 4.2.3.4
   2-Dehydro-3-deoxy-D-arabino-heptonate 7-phosphate -> 3-Dehydroquinate + Phosphate  (cytosol)
   Genes: A3I7_RS0100415 [WP_018374810_1] or aroB [WP_018375079_1]

3. 3-dehydroquinate dehydratase, irreversible, EC 4.2.1.10
   3-Dehydroquinate -> 3-Dehydroshikimate + H2O  (cytosol)
   Genes: aroD [WP_018375077_1]

4. Shikimate dehydrogenase, EC 1.1.1.282
   3-Dehydroshikimate + H+ + NADPH <-> NADP+ + Shikimate  (cytosol)
   Genes: A3I7_RS0101815 [WP_018375078_1]

5. Shikimate kinase, EC 2.7.1.71
   ATP + Shikimate -> ADP + H+ + Shikimate 5-phosphate  (cytosol)
   Genes: A3I7_RS0100415 [WP_018374810_1]

6. 3-phosphoshikimate 1-carboxyvinyltransferase, EC 2.5.1.19
   Phosphoenolpyruvate + Shikimate 5-phosphate <-> 5-O-(1-Carboxyvinyl)-3-phosphoshikimate + Phosphate  (cytosol)
   Genes: aroA [WP_018374811_1]

7. Chorismate synthase, EC 4.2.3.5
   5-O-(1-Carboxyvinyl)-3-phosphoshikimate -> Chorismate + Phosphate  (cytosol)
   Genes: aroC [WP_018375080_1]

8. Anthranilate synthase, EC 4.1.3.27
   Chorismate + L-Glutamine -> Anthranilate + L-Glutamate + H+ + Pyruvate  (cytosol)
   Genes: A3I7_RS0101495 [WP_018375015_1] or (A3I7_RS0106820 [WP_018376043_1] and trpE [WP_018376044_1])

9. Anthranilate phosphoribosyltransferase, EC 2.4.2.18
   Anthranilate + 5-Phospho-alpha-D-ribose 1-diphosphate -> Diphosphate + N-(5-Phospho-D-ribosyl)anthranilate  (cytosol)
   Genes: trpD [WP_018376042_1]

10. Phosphoribosylanthranilate isomerase (irreversible), EC 5.3.1.24
   N-(5-Phospho-D-ribosyl)anthranilate -> 1-(2-Carboxyphenylamino)-1-deoxy-D-ribulose 5-phosphate  (cytosol)
   Genes: A3I7_RS0106805 [WP_018376040_1]

11. Indole-3-glycerol-phosphate synthase, EC 4.1.1.48
   1-(2-Carboxyphenylamino)-1-deoxy-D-ribulose 5-phosphate + H+ -> C'-(3-Indolyl)-glycerol 3-phosphate + CO2 + H2O  (cytosol)
   Genes: trpC [WP_018376041_1]

12. Tryptophan synthase (indoleglycerol phosphate), EC 4.2.1.20
   C'-(3-Indolyl)-glycerol 3-phosphate + L-Serine -> Glyceraldehyde 3-phosphate + H2O + L-Tryptophan  (cytosol)
   Genes: trpB [WP_018376039_1] or (trpA [WP_018376038_1] and trpB [WP_018376039_1])

13. Tryptophan synthase (indoleglycerol phosphate), EC 4.2.1.20
   C'-(3-Indolyl)-glycerol 3-phosphate -> Glyceraldehyde 3-phosphate + Indole  (cytosol)
   Genes: trpA [WP_018376038_1]

14. Tryptophan synthase (indole), EC 4.2.1.20
   Indole + L-Serine -> H2O + L-Tryptophan  (cytosol)
   Genes: trpB [WP_018376039_1]

15. Phenylalanine transaminase, EC 2.6.1.9
   2-Oxoglutarate + L-Phenylalanine <-> L-Glutamate + Phenylpyruvate  (cytosol)
   Genes: pdxR [WP_018375847_1] or A3I7_RS0107455 [WP_018376162_1] or A3I7_RS0108535 [WP_018376368_1] or hisH [WP_018376560_1] or A3I7_RS0110800 [WP_018376770_1]

16. Tyrosine transaminase, EC 2.6.1.1, 2.6.1.5, 2.6.1.57
   2-Oxoglutarate + L-Tyrosine <-> 3-(4-Hydroxyphenyl)pyruvate + L-Glutamate  (cytosol)
   Genes: pdxR [WP_018375847_1] or A3I7_RS0107455 [WP_018376162_1] or hisH [WP_018376560_1]

17. Chorismate mutase, EC 5.4.99.5
   Chorismate -> Prephenate  (cytosol)
   Genes: pheA [WP_018374809_1] or A3I7_RS0100445 [WP_018374816_1]

18. Prephenate dehydrogenase, EC 1.3.1.12
   NAD+ + Prephenate -> 3-(4-Hydroxyphenyl)pyruvate + CO2 + NADH  (cytosol)
   Genes: A3I7_RS0101830 [WP_018375081_1]

19. Prephenate dehydratase, EC 4.2.1.91
   H+ + Prephenate -> CO2 + H2O + Phenylpyruvate  (cytosol)
   Genes: pheA [WP_018374809_1] or A3I7_RS0100445 [WP_018374816_1]

Genes: trpD, A3I7_RS0101495, A3I7_RS0106820, trpE, pheA, A3I7_RS0100445, aroC, A3I7_RS0106360, A3I7_RS0100415, aroB, aroD, trpC, pdxR, A3I7_RS0107455, A3I7_RS0108535, hisH, A3I7_RS0110800, A3I7_RS0101830, A3I7_RS0106805, aroA, A3I7_RS0101815, trpB, trpA

Subsystem: Tyrosine, Tryptophan, and Phenylalanine Metabolism